Organism: Paenirhodobacter ferrireducens. Proteins placed by automatic annotation (unreviewed entries).

Sub-pathway: dTMP from thymine
Step 1 of 2: thymidine phosphorylase (EC 2.4.2.4); pyrimidine-nucleoside phosphorylase (EC 2.4.2.2). Genes: deoA (EOW65_08315, A0A443LL89)
  thymidine + phosphate = 2-deoxy-alpha-D-ribose 1-phosphate + thymine [RHEA:16037]

Pathway: dTMP biosynthesis via salvage pathway (pyrimidine metabolism) in Paenirhodobacter ferrireducens.
